Regulon: gene13351-v1.0-hybrid targets
Species: Fragaria vesca
Database: PlantRegMap
Method: promoter motif matches that lie in conserved elements or pass the FunTFBS conservation filter

Targets with a functional binding site (FunTFBS) (44):
gene01440-v1.0-hybrid gene01441-v1.0-hybrid gene01961-v1.0-hybrid gene02148-v1.0-hybrid gene02221-v1.0-hybrid gene02560-v1.0-hybrid gene05668-v1.0-hybrid gene05926-v1.0-hybrid gene07072-v1.0-hybrid gene07429-v1.0-hybrid gene08720-v1.0-hybrid gene09295-v1.0-hybrid gene09328-v1.0-hybrid gene09614-v1.0-hybrid gene10359-v1.0-hybrid gene10542-v1.0-hybrid gene11239-v1.0-hybrid gene12612-v1.0-hybrid gene13119-v1.0-hybrid gene14427-v1.0-hybrid gene14798-v1.0-hybrid gene14981-v1.0-hybrid gene17168-v1.0-hybrid gene18203-v1.0-hybrid gene18764-v1.0-hybrid
gene19763-v1.0-hybrid gene19840-v1.0-hybrid gene20155-v1.0-hybrid gene20927-v1.0-hybrid gene22352-v1.0-hybrid gene22488-v1.0-hybrid gene24158-v1.0-hybrid gene24179-v1.0-hybrid gene25538-v1.0-hybrid gene26138-v1.0-hybrid gene26861-v1.0-hybrid gene26862-v1.0-hybrid gene28516-v1.0-hybrid gene28954-v1.0-hybrid gene28955-v1.0-hybrid gene31345-v1.0-hybrid gene32310-v1.0-hybrid gene32451-v1.0-hybrid gene35018-v1.0-hybrid

Targets with a motif in a conserved element (147):
gene00136-v1.0-hybrid, gene00598-v1.0-hybrid, gene00599-v1.0-hybrid, gene01356-v1.0-hybrid, gene01669-v1.0-hybrid, gene01787-v1.0-hybrid, gene02258-v1.0-hybrid, gene02485-v1.0-hybrid, gene02486-v1.0-hybrid, gene02614-v1.0-hybrid, gene02663-v1.0-hybrid, gene03278-v1.0-hybrid, gene03279-v1.0-hybrid, gene03815-v1.0-hybrid, gene03871-v1.0-hybrid, gene04385-v1.0-hybrid, gene04392-v1.0-hybrid, gene04452-v1.0-hybrid, gene04799-v1.0-hybrid, gene05352-v1.0-hybrid, gene05353-v1.0-hybrid, gene06000-v1.0-hybrid, gene06893-v1.0-hybrid, gene07394-v1.0-hybrid, gene07764-v1.0-hybrid,
gene07765-v1.0-hybrid, gene07941-v1.0-hybrid, gene07970-v1.0-hybrid, gene08048-v1.0-hybrid, gene08049-v1.0-hybrid, gene08105-v1.0-hybrid, gene08435-v1.0-hybrid, gene08853-v1.0-hybrid, gene09148-v1.0-hybrid, gene09363-v1.0-hybrid, gene09493-v1.0-hybrid, gene09681-v1.0-hybrid, gene10107-v1.0-hybrid, gene10279-v1.0-hybrid, gene10679-v1.0-hybrid, gene10752-v1.0-hybrid, gene10893-v1.0-hybrid, gene11167-v1.0-hybrid, gene11291-v1.0-hybrid, gene11396-v1.0-hybrid, gene11414-v1.0-hybrid, gene11422-v1.0-hybrid, gene11559-v1.0-hybrid, gene11709-v1.0-hybrid, gene12247-v1.0-hybrid,
gene12688-v1.0-hybrid, gene12690-v1.0-hybrid, gene12910-v1.0-hybrid, gene12911-v1.0-hybrid, gene13170-v1.0-hybrid, gene13422-v1.0-hybrid, gene14359-v1.0-hybrid, gene14583-v1.0-hybrid, gene14643-v1.0-hybrid, gene15179-v1.0-hybrid, gene15205-v1.0-hybrid, gene15315-v1.0-hybrid, gene15534-v1.0-hybrid, gene15536-v1.0-hybrid, gene15537-v1.0-hybrid, gene15548-v1.0-hybrid, gene15635-v1.0-hybrid, gene15636-v1.0-hybrid, gene15756-v1.0-hybrid, gene15973-v1.0-hybrid, gene16161-v1.0-hybrid, gene16344-v1.0-hybrid, gene16505-v1.0-hybrid, gene16798-v1.0-hybrid, gene17096-v1.0-hybrid,
gene17203-v1.0-hybrid, gene17412-v1.0-hybrid, gene17471-v1.0-hybrid, gene17577-v1.0-hybrid, gene17682-v1.0-hybrid, gene17867-v1.0-hybrid, gene18005-v1.0-hybrid, gene18076-v1.0-hybrid, gene18918-v1.0-hybrid, gene19129-v1.0-hybrid, gene19217-v1.0-hybrid, gene19444-v1.0-hybrid, gene19478-v1.0-hybrid, gene19548-v1.0-hybrid, gene19636-v1.0-hybrid, gene19734-v1.0-hybrid, gene20037-v1.0-hybrid, gene20946-v1.0-hybrid, gene21403-v1.0-hybrid, gene21412-v1.0-hybrid, gene21590-v1.0-hybrid, gene21819-v1.0-hybrid, gene22013-v1.0-hybrid, gene22075-v1.0-hybrid, gene22299-v1.0-hybrid,
gene22720-v1.0-hybrid, gene22838-v1.0-hybrid, gene23065-v1.0-hybrid, gene23103-v1.0-hybrid, gene23312-v1.0-hybrid, gene23444-v1.0-hybrid, gene23509-v1.0-hybrid, gene23664-v1.0-hybrid, gene23728-v1.0-hybrid, gene23995-v1.0-hybrid, gene24032-v1.0-hybrid, gene24056-v1.0-hybrid, gene24095-v1.0-hybrid, gene24096-v1.0-hybrid, gene24323-v1.0-hybrid, gene24764-v1.0-hybrid, gene24947-v1.0-hybrid, gene25221-v1.0-hybrid, gene25496-v1.0-hybrid, gene25763-v1.0-hybrid, gene25903-v1.0-hybrid, gene26657-v1.0-hybrid, gene26746-v1.0-hybrid, gene27270-v1.0-hybrid, gene27271-v1.0-hybrid,
gene27462-v1.0-hybrid, gene27915-v1.0-hybrid, gene28040-v1.0-hybrid, gene28330-v1.0-hybrid, gene28472-v1.0-hybrid, gene28759-v1.0-hybrid, gene28810-v1.0-hybrid, gene29066-v1.0-hybrid, gene29118-v1.0-hybrid, gene29260-v1.0-hybrid, gene29438-v1.0-hybrid, gene29648-v1.0-hybrid, gene30020-v1.0-hybrid, gene30101-v1.0-hybrid, gene30211-v1.0-hybrid, gene30307-v1.0-hybrid, gene30439-v1.0-hybrid, gene30836-v1.0-hybrid, gene31549-v1.0-hybrid, gene32434-v1.0-hybrid, gene34896-v1.0-hybrid, gene35073-v1.0-hybrid
